A KEGG organism pathway
Organism: Virgibacillus necropolis (Prokaryotes > Bacteria > Bacilli > Virgibacillus)
Derived from the reference map by orthology, which does not show that the pathway is active here.

Reactions
* Penicillin => Penicilloic acid. Penicillin + H2O <=> Penicilloic acid (R06363, EC 3.5.2.6). Catalysed by beta-lactamase class A: CFK40_05930, CFK40_15895.

Name of this pathway: Penicillin and cephalosporin biosynthesis - Virgibacillus necropolis
KEGG pathway vne00311
Class: Metabolism > Biosynthesis of other secondary metabolites
